# Monobactam biosynthesis - Chelativorans sp. AA-79
KEGG pathway chea00261
Organism: Chelativorans sp. AA-79 (Prokaryotes > Bacteria > Alphaproteobacteria > Chelativorans)
Derived from the reference map by orthology, which does not show that the pathway is active here.
Class: Metabolism > Biosynthesis of other secondary metabolites

Monobactams are beta-lactam antibiotics containing a monocyclic beta-lactam nucleus, which is structurally different from penicillin and cephalosporin core structures with another fused ring. This diagram shows biosynthesis of nocardicin A, a naturally occurring monobactam, via the pentapeptide formed by condensation of L-4-hydroxyphenylglycine (L-pHPG), L-arginine and L-serine. Other naturally occurring monobactams are also shown but the biosynthetic pathway is not yet fully characterized. Sulfazecin and other 3-aminomonobactamic acid derivatives are derived from serine or threonine, and tabtoxinine-beta-lactam is a phytotoxin. Aztreonam, a synthetic monobactam originally isolated as SQ 26,180 from Chromobacterium violaceum, is the first clinically used monobactam.

[Reactions]
- L-Aspartate => 4-Phospho-L-aspartate. ATP + L-Aspartate <=> ADP + 4-Phospho-L-aspartate (R00480, EC 2.7.2.4). Catalysed by aspartate kinase: PVE73_22165, PVE73_23665.
- Sulfate => Adenylyl sulfate. ATP + Sulfate <=> Diphosphate + Adenylyl sulfate (R00529, EC 2.7.7.4). Catalysed by bifunctional enzyme CysN/CysC: cysN (PVE73_17025); sulfate adenylyltransferase subunit 2: cysD (PVE73_17030).
- Pyruvate + L-Aspartate 4-semialdehyde => (2S,4S)-4-Hydroxy-2,3,4,5-tetrahydrodipicolinate. L-Aspartate 4-semialdehyde + Pyruvate <=> (2S,4S)-4-Hydroxy-2,3,4,5-tetrahydrodipicolinate + H2O (R10147, EC 4.3.3.7). Catalysed by 4-hydroxy-tetrahydrodipicolinate synthase: PVE73_03365, PVE73_08910, PVE73_09075, PVE73_10210, dapA (PVE73_16385), PVE73_21965.
- (2S,4S)-4-Hydroxy-2,3,4,5-tetrahydrodipicolinate => 2,3,4,5-Tetrahydrodipicolinate. 2,3,4,5-Tetrahydrodipicolinate + NAD+ + H2O <=> (2S,4S)-4-Hydroxy-2,3,4,5-tetrahydrodipicolinate + NADH + H+ (R04198, EC 1.17.1.8). Catalysed by 4-hydroxy-tetrahydrodipicolinate reductase: dapB (PVE73_00540).
- (2S,4S)-4-Hydroxy-2,3,4,5-tetrahydrodipicolinate => 2,3,4,5-Tetrahydrodipicolinate. 2,3,4,5-Tetrahydrodipicolinate + NADP+ + H2O <=> (2S,4S)-4-Hydroxy-2,3,4,5-tetrahydrodipicolinate + NADPH + H+ (R04199, EC 1.17.1.8). Catalysed by 4-hydroxy-tetrahydrodipicolinate reductase: dapB.
- (S)-4-Hydroxymandelate => 4-Hydroxyphenylglyoxylate. (S)-4-Hydroxymandelate + Oxygen <=> 4-Hydroxyphenylglyoxylate + Hydrogen peroxide (R06633, EC 1.1.3.46). Catalysed by 4-hydroxymandelate oxidase: PVE73_15290.

[Other genes on the map]
- PVE73_02650: aspartate-semialdehyde dehydrogenase [K00133; EC 1.2.1.11]

[Compounds on the reference map, across all species]
S-Adenosyl-L-methionine; Pyruvate; L-Aspartate; Sulfate; L-Arginine; L-Serine; L-Tyrosine; L-Threonine; Adenylyl sulfate; L-Aspartate 4-semialdehyde; Isonocardicin A; 3-(4-Hydroxyphenyl)pyruvate; Nocardicin E; Nocardicin A; 4-Phospho-L-aspartate; (S)-4-Hydroxymandelate; 4-Hydroxyphenylglyoxylate; 2,3,4,5-Tetrahydrodipicolinate; N-Acetyl-L-2-amino-6-oxopimelate; L-4-Hydroxyphenylglycine; SQ 26180; Nocardicin C; Isonocardicin C; Nocardicin G; (2S,4S)-4-Hydroxy-2,3,4,5-tetrahydrodipicolinate; C20911; C20912; C20913; C20914; C20915; C20916; Tabtoxin; Tabtoxinine-beta-lactam; Isotabtoxin; Tabtoxinine-delta-lactam; N1-Acetyl-tabtoxinine-beta-lactam; Sulfazecin; MM 42842; 3alpha-Hydroxy-3-aminoacylmonobactamic acid

[Related pathways]
- Alanine, aspartate and glutamate metabolism; Glycine, serine and threonine metabolism; Lysine biosynthesis; Phenylalanine, tyrosine and tryptophan biosynthesis
